# Inositol phosphate metabolism - Sphingopyxis granuli
KEGG pathway sgi00562
Organism: Sphingopyxis granuli (Prokaryotes > Bacteria > Alphaproteobacteria > Sphingopyxis)
Genes are placed on KEGG's reference pathway by orthology. The organism may not use every step.
Class: Metabolism > Carbohydrate metabolism

Reactions:
  1D-myo-Inositol 3-phosphate => myo-Inositol. 1D-myo-Inositol 3-phosphate + H2O <=> myo-Inositol + Orthophosphate (R01187, EC 3.1.3.25). Catalysed by myo-inositol-1(or 4)-monophosphatase: SGRAN_1862, suhB (SGRAN_2166), suhB2 (SGRAN_3313).
  Inositol 1-phosphate => myo-Inositol. Inositol 1-phosphate + H2O <=> myo-Inositol + Orthophosphate (R01185, EC 3.1.3.25). Catalysed by myo-inositol-1(or 4)-monophosphatase: SGRAN_1862, suhB, suhB2.
  3-Oxopropanoate => Acetyl-CoA. 3-Oxopropanoate + CoA + NAD+ <=> Acetyl-CoA + CO2 + NADH + H+ (R00705, EC 1.2.1.18, 1.2.1.27). Catalysed by malonate-semialdehyde dehydrogenase (acetylating) / methylmalonate-semialdehyde dehydrogenase: iolA (SGRAN_4080).
  3-Oxopropanoate => Acetyl-CoA. 3-Oxopropanoate + CoA + NADP+ <=> Acetyl-CoA + CO2 + NADPH + H+ (R00706, EC 1.2.1.18). Catalysed by malonate-semialdehyde dehydrogenase (acetylating) / methylmalonate-semialdehyde dehydrogenase: iolA.
  Glycerone phosphate => D-Glyceraldehyde 3-phosphate. D-Glyceraldehyde 3-phosphate <=> Glycerone phosphate (R01015, EC 5.3.1.1). Catalysed by triosephosphate isomerase (TIM): tpiA (SGRAN_1951).
  myo-Inositol 4-phosphate => myo-Inositol. myo-Inositol 4-phosphate + H2O <=> myo-Inositol + Orthophosphate (R01186, EC 3.1.3.25). Catalysed by myo-inositol-1(or 4)-monophosphatase: SGRAN_1862, suhB, suhB2.
